Organism: Aegilops tauschii
Source: MapMan bin assignment (PLAZA 5.0)

Genes assigned to this bin (4):
AET2Gv20252300, AET2Gv20354000, AET5Gv20884200, AET6Gv20433700

MapMan bin: Protein biosynthesis > translation elongation > eEF1 aminoacyl-tRNA binding factor activity > eEF1B eEF1A-GDP-recycling complex > component eEF1B-beta/-delta
Identifier: 17.5.1.2.1
Parent bin: Protein biosynthesis > translation elongation > eEF1 aminoacyl-tRNA binding factor activity > eEF1B eEF1A-GDP-recycling complex
